Organism: Draconibacterium halophilum. Proteins placed by automatic annotation (unreviewed entries).

Member: tRNA (guanine(46)-N(7))-methyltransferase (EC 2.1.1.33). Genes: trmB (G0Q07_02435, A0A6C0R966)
  guanosine(46) in tRNA + S-adenosyl-L-methionine = N(7)-methylguanosine(46) in tRNA + S-adenosyl-L-homocysteine [RHEA:42708]

Pathway: N(7)-methylguanine-tRNA biosynthesis (trna modification) in Draconibacterium halophilum.
